Pentose phosphate pathway in Lysinibacillus macroides

Class: Carbohydrate degradation. Proteins placed by automatic annotation (unreviewed entries).

Sub-pathway: D-glyceraldehyde 3-phosphate and beta-D-fructose 6-phosphate from D-ribose 5-phosphate and D-xylulose 5-phosphate (non-oxidative stage)
Step 2 of 3: transaldolase (EC 2.2.1.2). Genes: tal (ADM90_00615, A0A0N0CX26)
  D-sedoheptulose 7-phosphate + D-glyceraldehyde 3-phosphate = D-erythrose 4-phosphate + beta-D-fructose 6-phosphate [RHEA:17053]

Sub-pathway: D-ribulose 5-phosphate from D-glucose 6-phosphate (oxidative stage)
Step 3 of 3: phosphogluconate dehydrogenase (NADP(+)-dependent, decarboxylating) (EC 1.1.1.44). Genes: ADM90_22800 (A0A0N0UVZ7)
  6-phospho-D-gluconate + NADP(+) = D-ribulose 5-phosphate + CO2 + NADPH [RHEA:10116]
